1-deoxy-D-xylulose 5-phosphate biosynthesis in Manihot esculenta

Class: Metabolic intermediate biosynthesis. Proteins placed by automatic annotation (unreviewed entries).

Sub-pathway: 1-deoxy-D-xylulose 5-phosphate from D-glyceraldehyde 3-phosphate and pyruvate
Step 1 of 1: 1-deoxy-D-xylulose-5-phosphate synthase (EC 2.2.1.7). Genes: MANES_15G018800v8 (A0A2C9UBX8), MANES_16G118600v8 (A0A2C9UC04), MANES_14G161600v8 (A0A2C9UN87), MANES_13G101600v8 (A0A2C9UQB5), MANES_12G124300v8 (A0A2C9UW20), MANES_06G028100v8 (A0A2C9VNW1), MANES_03G017900v8 (A0A2C9W3V5)
  D-glyceraldehyde 3-phosphate + pyruvate + H(+) = 1-deoxy-D-xylulose 5-phosphate + CO2 [RHEA:12605]
